Pentose phosphate pathway in Mycobacterium parmense

Class: Carbohydrate degradation. Proteins placed by automatic annotation (unreviewed entries).

Sub-pathway: D-ribose 5-phosphate from D-ribulose 5-phosphate (non-oxidative stage)
Step 1 of 1: ribose-5-phosphate isomerase (EC 5.3.1.6). Genes: rpiB (MPRM_04520, A0A7I7YQZ1)
  aldehydo-D-ribose 5-phosphate = D-ribulose 5-phosphate [RHEA:14657]

Sub-pathway: D-glyceraldehyde 3-phosphate and beta-D-fructose 6-phosphate from D-ribose 5-phosphate and D-xylulose 5-phosphate (non-oxidative stage)
Step 2 of 3: transaldolase (EC 2.2.1.2). Genes: tal (MPRM_19070, A0A7I7YRV8)
  D-sedoheptulose 7-phosphate + D-glyceraldehyde 3-phosphate = D-erythrose 4-phosphate + beta-D-fructose 6-phosphate [RHEA:17053]

Sub-pathway: D-ribulose 5-phosphate from D-glucose 6-phosphate (oxidative stage)
Step 1 of 3: glucose-6-phosphate dehydrogenase (NADP(+)) (EC 1.1.1.49); glucose-6-phosphate dehydrogenase [NAD(P)(+)] (EC 1.1.1.363). Genes: zwf1 (MPRM_00660, A0A7I7YLR6), zwf_2 (MPRM_10610, A0A7I7YPT7), zwf_1 (MPRM_09540, A0A7I7YRU7), zwf2 (MPRM_19080, A0A7I7YTP8), zwf_3 (MPRM_45170, A0A7I7YZH5)
  D-glucose 6-phosphate + NADP(+) = 6-phospho-D-glucono-1,5-lactone + NADPH + H(+) [RHEA:15841]
Step 2 of 3: 6-phosphogluconolactonase (EC 3.1.1.31). Genes: pgl (MPRM_19100, A0A7I7YSE1)
  6-phospho-D-glucono-1,5-lactone + H2O = 6-phospho-D-gluconate + H(+) [RHEA:12556]
Step 3 of 3: phosphogluconate dehydrogenase (NADP(+)-dependent, decarboxylating) (EC 1.1.1.44). Genes: gnd (MPRM_13980, A0A7I7YS76)
  6-phospho-D-gluconate + NADP(+) = D-ribulose 5-phosphate + CO2 + NADPH [RHEA:10116]
